EMBL GEMs Thalassobius gelatinovorus CECT 4357: Inorganic Ion Transport and Metabolism
Organism: Thalassobius gelatinovorus CECT 4357
29 reactions and 33 genes.
The model file names no subsystems; reactions are grouped by the subsystem or pathway that their identifiers have in BiGG, VMH, KEGG or MetaCyc, so a group may be only a fragment of its pathway.

1. Arsenate reductase (ASR), EC 1.20.4.1
   Arsenate + 2 Reduced glutathione -> Arsenite + Oxidized glutathione + H2O  (cytosol)
   Genes: WP_058261768.1

2. Calcium / sodium antiporter (1:1) (CAt6pp)
   Calcium [cytosol] + Sodium [periplasm] <-> Sodium [cytosol] + Calcium [periplasm]
   Genes: WP_058262968.1

3. Chloride transport out via proton antiport (2:1) (periplasm) (CLt3_2pp)
   H+ [cytosol] + 2 Chloride [periplasm] -> 2 Chloride [cytosol] + H+ [periplasm]

4. Cobalt (Co+2) ABC transporter (periplasm) (COBALT2abcpp)
   ATP [cytosol] + Co2+ [cytosol] + H2O [cytosol] -> ADP [cytosol] + H+ [cytosol] + Phosphate [cytosol] + Co2+ [periplasm]
   Genes: WP_058263718.1

5. Copper (Cu+2) ABC transporter (periplasm) (CU2abcpp), EC 3.6.3.4
   ATP [cytosol] + Cu2+ [cytosol] + H2O [cytosol] -> ADP [cytosol] + H+ [cytosol] + Phosphate [cytosol] + Cu2+ [periplasm]
   Genes: WP_058263718.1 or WP_058263767.1

6. FMNH2-dependent monooxygenase (FDMO), EC 1.14.14.5
   Reduced FMN + Isethionic acid + O2 -> FMN + Glycolaldehyde + H+ + H2O + Sulfite  (cytosol)

7. FMNH2-dependent monooxygenase (methanesulfonate) (FDMO2), EC 1.14.14.5
   Reduced FMN + Methanesulfonate + O2 -> Formaldehyde + FMN + H+ + H2O + Sulfite  (cytosol)

8. Iron (II) transport via ABC system (periplasm) (FE2abcpp)
   ATP [cytosol] + H2O [cytosol] + Fe2+ [periplasm] -> ADP [cytosol] + Fe2+ [cytosol] + H+ [cytosol] + Phosphate [cytosol]
   Genes: WP_058261174.1 or WP_058261695.1

9. Iron (II) transport in via proton symport (periplasm) (FE2t2pp)
   Fe2+ [periplasm] + H+ [periplasm] -> Fe2+ [cytosol] + H+ [cytosol]
   Genes: WP_058262768.1

10. Iron (III) transport via ABC system (periplasm to cytoplasm) (FE3abcpp), EC 3.6.3.30
   ATP [cytosol] + H2O [cytosol] + Fe3+ [periplasm] -> ADP [cytosol] + Fe3+ [cytosol] + H+ [cytosol] + Phosphate [cytosol]
   Genes: WP_058261156.1 and WP_058262373.1 and WP_058264213.1

11. Magnesium (Mg+2) ABC transporter (ubtake, periplasm) (MG2uabcpp), EC 3.6.3.2
   ATP [cytosol] + H2O [cytosol] + Magnesium [periplasm] -> ADP [cytosol] + H+ [cytosol] + Magnesium [cytosol] + Phosphate [cytosol]
   Genes: WP_058263756.1

12. Manganese Mn2 transport via ABC system periplasm (MNabc_1), EC 3.6.3.35
   ATP [cytosol] + H2O [cytosol] + Mn2+ [periplasm] -> ADP [cytosol] + H+ [cytosol] + Mn2+ [cytosol] + Phosphate [cytosol]
   Genes: WP_058261612.1 and WP_058261613.1 and WP_058261614.1 and WP_058261615.1

13. Molybdate transport via ABC system (periplasm) (MOBDabcpp), EC 3.6.3.29
   ATP [cytosol] + H2O [cytosol] + Molybdate [periplasm] -> ADP [cytosol] + H+ [cytosol] + Molybdate [cytosol] + Phosphate [cytosol]
   Genes: WP_058261975.1 and WP_058261976.1 and WP_058261977.1

14. Sodium proton antiporter (H:NA is 2) (periplasm) (NAt3_2pp)
   Sodium [cytosol] + 2 H+ [periplasm] -> 2 H+ [cytosol] + Sodium [periplasm]
   Genes: WP_058261826.1 or WP_058262915.1

15. Sodium transport out via proton antiport (cytoplasm to periplasm) (NAt3pp)
   Sodium [cytosol] + H+ [periplasm] -> H+ [cytosol] + Sodium [periplasm]
   Genes: WP_058261065.1 or WP_058263245.1 or WP_058264370.1

16. Ammonia reversible transport (periplasm) (NH4tpp)
   Ammonium [periplasm] <-> Ammonium [cytosol]
   Genes: WP_058260980.1 (can also be spontaneous)

17. Nickle (Ni+2) ABC transporter (periplasm) (NI2abcpp), EC 3.6.3.24
   ATP [cytosol] + H2O [cytosol] + Nickel [cytosol] -> ADP [cytosol] + H+ [cytosol] + Phosphate [cytosol] + Nickel [periplasm]
   Genes: WP_058263718.1

18. Nitrate transport in via nitrite antiport (periplasm) (NO3t7pp)
   Nitrite [cytosol] + Nitrate [periplasm] -> Nitrate [cytosol] + Nitrite [periplasm]
   Genes: WP_058262088.1

19. Salmochelin S4 Fe III transport via ABC system periplasm (SALCHS4FEabcpp)
   ATP [cytosol] + H2O [cytosol] + Salmochelin-S4-Fe-III [periplasm] -> ADP [cytosol] + H+ [cytosol] + Phosphate [cytosol] + Salmochelin-S4-Fe-III [cytosol]

20. Salmochelin S4 Fe III reduction Fe III unloading (SALCHS4FER2)
   Reduced FMN + 2 Salmochelin-S4-Fe-III -> 2 Fe2+ + FMN + 2 H+ + 2 Salmochelin-S4  (cytosol)

21. Salmochelin S4 transport secretion periplasm (SALCHS4tex)
   H+ [periplasm] + Salmochelin-S4 [periplasm] -> H+ [cytosol] + Salmochelin-S4 [extracellular space]

22. Sulfate transport via ABC system (periplasm) (SULabcpp), EC 3.6.3.25
   ATP [cytosol] + H2O [cytosol] + Sulfate [periplasm] -> ADP [cytosol] + H+ [cytosol] + Phosphate [cytosol] + Sulfate [cytosol]
   Genes: WP_058261975.1 and WP_058261976.1 and WP_058261977.1

23. Thiosulfate transport via ABC system (periplasm) (TSULabcpp), EC 3.6.3.25
   ATP [cytosol] + H2O [cytosol] + Thiosulfate [periplasm] -> ADP [cytosol] + H+ [cytosol] + Phosphate [cytosol] + Thiosulfate [cytosol]

24. Cadmium (Cd+2) ABC transporter (periplasm) (CD2abcpp), EC 3.6.3.46
   ATP [cytosol] + Cadmium [cytosol] + H2O [cytosol] -> ADP [cytosol] + H+ [cytosol] + Phosphate [cytosol] + Cadmium [periplasm]
   Genes: WP_058263718.1

25. Cadmium (+2) transport in via permease (no H+) (CD2tpp)
   Cadmium [periplasm] -> Cadmium [cytosol]

26. Potassium transport in via proton symport (periplasm) (Kt2pp)
   H+ [periplasm] + Potassium [periplasm] -> H+ [cytosol] + Potassium [cytosol]
   Genes: WP_058261177.1 or WP_058263909.1 or (WP_058261177.1 and WP_058262714.1)

27. Potassium transport out via proton antiport (periplasm) (Kt3pp)
   Potassium [cytosol] + H+ [periplasm] -> H+ [cytosol] + Potassium [periplasm]
   Genes: WP_058261684.1 or WP_058264370.1

28. Zinc (Zn+2) ABC transporter, efflux (periplasm) (ZN2abcpp), EC 3.6.3.5
   ATP [cytosol] + H2O [cytosol] + Zinc [cytosol] -> ADP [cytosol] + H+ [cytosol] + Phosphate [cytosol] + Zinc [periplasm]
   Genes: WP_058263718.1

29. Zinc (Zn+2) transport via ABC system (periplasm) (ZNabcpp), EC 3.6.3.5
   ATP [cytosol] + H2O [cytosol] + Zinc [periplasm] -> ADP [cytosol] + H+ [cytosol] + Phosphate [cytosol] + Zinc [cytosol]
   Genes: (WP_058261251.1 and WP_058263584.1 and WP_058263587.1) or (WP_058263584.1 and WP_058263586.1 and WP_058263587.1)